Organism: Diaporthe ampelina. Proteins placed by automatic annotation (unreviewed entries).

Other members. Genes: UCDDA912_g04597 (A0A0G2HK78)

Pathway: UMP biosynthesis via salvage pathway (pyrimidine metabolism) in Diaporthe ampelina.
